# RNA biosynthesis > transcriptional regulation > transcription factor (SRS)

Organism: Zoysia japonica ssp. nagirizaki
Source: MapMan bin assignment (PLAZA 5.0)

Genes assigned to this bin (8):
Zjn_sc00068.1.g02900.1.sm.mk, Zjn_sc00034.1.g01020.1.sm.mk, Zjn_sc00078.1.g02610.1.am.mk, Zjn_sc00122.1.g00690.1.am.mkhc, Zjn_sc00015.1.g07400.1.am.mk, Zjn_sc00025.1.g00220.1.sm.mkhc, Zjn_sc00008.1.g00900.1.am.mk, Zjn_sc00050.1.g01190.1.am.mkhc

Identifier: 15.5.45
Parent bin: RNA biosynthesis > transcriptional regulation
